Gluconeogenesis in Mesosutterella multiformis

Class: Carbohydrate biosynthesis. Proteins placed by automatic annotation (unreviewed entries).

Member: pyruvate, water dikinase (EC 2.7.9.2). Genes: ppsA (MESMUL_12270, A0A388SE02)
  pyruvate + ATP + H2O = phosphoenolpyruvate + AMP + phosphate + 2 H(+) [RHEA:11364]
Member: glucose-6-phosphate isomerase (EC 5.3.1.9). Genes: pgi (MESMUL_00570, A0A388SAN0)
  alpha-D-glucose 6-phosphate = beta-D-fructose 6-phosphate [RHEA:11816]
Member: triose-phosphate isomerase (EC 5.3.1.1). Genes: tpiA (MESMUL_02330, A0A388SBK8)
  D-glyceraldehyde 3-phosphate = dihydroxyacetone phosphate [RHEA:18585]
